Organism: Erigeron canadensis
Source: MapMan bin assignment (PLAZA 5.0)

Sn-glycerol-3-phosphate acyltransferase (2):
ECA236G0171, ECA247G1271

Sn-glycerol-3-phosphate acyltransferase (1):
ECA233G3620

MapMan bin: Cell wall organisation > cutin and suberin > cuticular lipid formation > monoacylglyceryl ester monomer biosynthesis
Identifier: 21.9.1.5
Parent bin: Cell wall organisation > cutin and suberin > cuticular lipid formation
Child terms with annotated genes: Cell wall organisation > cutin and suberin > cuticular lipid formation > monoacylglyceryl ester monomer biosynthesis > cutin sn-glycerol-3-phosphate acyltransferase (2); Cell wall organisation > cutin and suberin > cuticular lipid formation > monoacylglyceryl ester monomer biosynthesis > suberin sn-glycerol-3-phosphate acyltransferase (1)
